A KEGG organism pathway
Organism: Apostichopus japonicus (Japanese sea cucumber) (Eukaryotes > Animals > other Deuterostomes > Echinoderms)
Projected from a reference pathway through KEGG orthologs, so not all of it need apply to this organism.
Only part of this genome's gene assignments is listed here.

Reaction sequence 1
(1) UDP-glucose <=> UDP-glucuronate. UDP-glucose + H2O + 2 NAD+ <=> UDP-glucuronate + 2 NADH + 2 H+ (R00286, EC 1.1.1.22). Catalysed by UDPglucose 6-dehydrogenase: 139978203.
(2) UDP-glucuronate <=> beta-D-Glucuronoside. UDP-glucuronate + ROH <=> UDP + beta-D-Glucuronoside (R01383, EC 2.4.1.17). Catalysed by glucuronosyltransferase: 139965667, 139966082, 139966084, 139969028, 139974136, 139974412, 139974763, 139974821, 139978189, 139978286, 139978798, 139979228, 139980690, 139985029.
(3) beta-D-Glucuronoside => D-Glucuronate. H2O + beta-D-Glucuronoside <=> D-Glucuronate + Alcohol (R01478, EC 3.2.1.31). Catalysed by beta-glucuronidase: 139981125.
(4) D-Glucuronate <=> L-Gulonate. L-Gulonate + NADP+ <=> D-Glucuronate + NADPH + H+ (R01481, EC 1.1.1.2). Catalysed by alcohol dehydrogenase (NADP+): 139981135, 139983216.
(5) L-Gulonate <=> 3-Dehydro-L-gulonate. L-Gulonate + NAD+ <=> 3-Dehydro-L-gulonate + NADH + H+ (R02640, EC 1.1.1.45). Catalysed by L-gulonate 3-dehydrogenase: 139962693, 139962694.
(6) 3-Dehydro-L-gulonate <=> L-Xylulose. 3-Dehydro-L-gulonate <=> L-Xylulose + CO2 (R01905, EC 4.1.1.34). Catalysed by dehydro-L-gulonate decarboxylase: 139980677.
(7) L-Xylulose <=> Xylitol. Xylitol + NADP+ <=> L-Xylulose + NADPH + H+ (R01904, EC 1.1.1.10). Catalysed by L-xylulose reductase: 139960712.
(8) Xylitol <=> D-Xylulose. Xylitol + NAD+ <=> D-Xylulose + NADH + H+ (R01896, EC 1.1.1.14). Catalysed by L-iditol 2-dehydrogenase: 139978297, 139978456, 139978613, 139978618.
(9) D-Xylulose <=> D-Xylulose 5-phosphate. ATP + D-Xylulose <=> ADP + D-Xylulose 5-phosphate (R01639, EC 2.7.1.17). Catalysed by xylulokinase: 139967007, 139967008.

Further reactions
D-Glucose 1-phosphate => UDP-glucose. UTP + D-Glucose 1-phosphate <=> Diphosphate + UDP-glucose (R00289, EC 2.7.7.9). Catalysed by UTP--glucose-1-phosphate uridylyltransferase: 139971905.
D-Glucuronate <=> D-Glucuronate 1-phosphate. ATP + D-Glucuronate <=> ADP + D-Glucuronate 1-phosphate (R01476, EC 2.7.1.43). Catalysed by glucuronokinase: 139977402.
Xylitol <=> D-Xylose. Xylitol + NADP+ <=> D-Xylose + NADPH + H+ (R01431, EC 1.1.1.21). Catalysed by aldehyde reductase: 139963582, 139966822, 139967754, 139967775, 139967776, 139968109, 139969964, 139970038, 139970250, 139972117, 139972125, 139976056.
D-Xylose => D-Xylonolactone. D-Xylose + NADP+ <=> D-Xylonolactone + NADPH + H+ (R01430, EC 1.1.1.179). Catalysed by dihydrodiol dehydrogenase / D-xylose 1-dehydrogenase (NADP): 139965593, 139977884.
D-Xylose <=> D-Xylulose (R01432, EC 5.3.1.5). Catalysed by xylose isomerase: 139973535.
D-Ribulose 5-phosphate <=> D-Xylulose 5-phosphate (R01529, EC 5.1.3.1). Catalysed by ribulose-phosphate 3-epimerase: 139966869.
D-Ribulose <=> D-Ribulose 5-phosphate. ATP + D-Ribulose <=> ADP + D-Ribulose 5-phosphate (R01526, EC 2.7.1.47). Catalysed by D-ribulokinase: 139979830.
L-Arabitol <=> L-Arabinose. L-Arabitol + NAD+ <=> L-Arabinose + NADH + H+ (R01758, EC 1.1.1.21). Catalysed by aldehyde reductase: 139963582, 139966822, 139967754, 139967775, 139967776, 139968109, 139969964, 139970038, 139970250, 139972117, 139972125, 139976056.
L-Arabitol <=> L-Arabinose. L-Arabitol + NADP+ <=> L-Arabinose + NADPH + H+ (R01759, EC 1.1.1.21). Catalysed by aldehyde reductase: 139963582, 139966822, 139967754, 139967775, 139967776, 139968109, 139969964, 139970038, 139970250, 139972117, 139972125, 139976056.
D-Ribitol 5-phosphate <=> CDP-ribitol. CTP + D-Ribitol 5-phosphate <=> Diphosphate + CDP-ribitol (R02921, EC 2.7.7.40). Catalysed by D-ribitol-5-phosphate cytidylyltransferase: 139966893.

Name of this pathway: Pentose and glucuronate interconversions - Apostichopus japonicus (Japanese sea cucumber)
KEGG pathway ajj00040
Class: Metabolism > Carbohydrate metabolism

Modules complete in this genome
Ascorbate biosynthesis, animals, glucose-1P => ascorbate (M00129)
Glucuronate pathway (uronate pathway) (M00014)
